# Lipoic acid metabolism - Microbacterium binotii
KEGG pathway mbin00785
Organism: Microbacterium binotii (Prokaryotes > Bacteria > Actinomycetota > Microbacterium)
Genes are placed on KEGG's reference pathway by orthology. The organism may not use every step.
Only part of this genome's gene assignments is listed here.
Class: Metabolism > Metabolism of cofactors and vitamins

## Pyruvate oxidation, pyruvate => acetyl-CoA (module M00307, complete in this genome)
1) Pyruvate + Thiamin diphosphate => 2-(alpha-Hydroxyethyl)thiamine diphosphate. Pyruvate + Thiamin diphosphate <=> 2-(alpha-Hydroxyethyl)thiamine diphosphate + CO2 (R00014, EC 1.2.4.1). Catalysed by pyruvate dehydrogenase E1 component: aceE (LXM64_09255).
2) 2-(alpha-Hydroxyethyl)thiamine diphosphate + Enzyme N6-(lipoyl)lysine <=> [Dihydrolipoyllysine-residue acetyltransferase] S-acetyldihydrolipoyllysine + Thiamin diphosphate (R03270, EC 1.2.4.1). Catalysed by pyruvate dehydrogenase E1 component: aceE.
3) [Dihydrolipoyllysine-residue acetyltransferase] S-acetyldihydrolipoyllysine => Acetyl-CoA + Enzyme N6-(dihydrolipoyl)lysine. Acetyl-CoA + Enzyme N6-(dihydrolipoyl)lysine <=> CoA + [Dihydrolipoyllysine-residue acetyltransferase] S-acetyldihydrolipoyllysine (R02569, EC 2.3.1.12). Catalysed by pyruvate dehydrogenase E2 component (dihydrolipoyllysine-residue acetyltransferase): sucB (LXM64_09100).
- Alternative to steps 1-3: Pyruvate => Acetyl-CoA. Pyruvate + CoA + NAD+ <=> Acetyl-CoA + CO2 + NADH + H+ (R00209, EC 1.2.1.104). Catalysed by pyruvate dehydrogenase E1 component: aceE; dihydrolipoyl dehydrogenase: lpdA (LXM64_09095), lpdA (LXM64_10140); pyruvate dehydrogenase E2 component (dihydrolipoyllysine-residue acetyltransferase): sucB.
4) Enzyme N6-(dihydrolipoyl)lysine <=> Enzyme N6-(lipoyl)lysine. Enzyme N6-(dihydrolipoyl)lysine + NAD+ <=> Enzyme N6-(lipoyl)lysine + NADH + H+ (R07618, EC 1.8.1.4). Catalysed by dihydrolipoyl dehydrogenase: lpdA.

## Glycine cleavage system (module M00621, complete in this genome)
1) Glycine + Lipoylprotein <=> [Protein]-S8-aminomethyldihydrolipoyllysine + CO2 (R03425, EC 1.4.4.2). Catalysed by glycine cleavage system P protein (glycine dehydrogenase): gcvP (LXM64_06365).
2) [Protein]-S8-aminomethyldihydrolipoyllysine + Tetrahydrofolate <=> Dihydrolipoylprotein + 5,10-Methylenetetrahydrofolate + Ammonia (R04125, EC 2.1.2.10). Catalysed by glycine cleavage system T protein (aminomethyltransferase): LXM64_06355.
3) Dihydrolipoylprotein <=> Lipoylprotein. Dihydrolipoylprotein + NAD+ <=> Lipoylprotein + NADH + H+ (R03815, EC 1.8.1.4). Catalysed by dihydrolipoyl dehydrogenase: lpdA.
4) From the substrate of step 2: Glycine + Tetrahydrofolate => Ammonia + 5,10-Methylenetetrahydrofolate. Glycine + Tetrahydrofolate + NAD+ <=> 5,10-Methylenetetrahydrofolate + Ammonia + CO2 + NADH + H+ (R01221, EC 1.4.1.27). Catalysed by glycine cleavage system P protein (glycine dehydrogenase): gcvP; dihydrolipoyl dehydrogenase: lpdA; glycine cleavage system T protein (aminomethyltransferase): LXM64_06355; glycine cleavage system H protein: gcvH (LXM64_06360).

## Further reactions
- Links Enzyme N6-(dihydrolipoyl)lysine + 2-Methylpropanoyl-CoA and [Dihydrolipoyllysine-residue (2-methylpropanoyl)transferase] S-(2-methylpropanoyl)dihydrolipoyllysine. 2-Methylpropanoyl-CoA + Enzyme N6-(dihydrolipoyl)lysine <=> CoA + [Dihydrolipoyllysine-residue (2-methylpropanoyl)transferase] S-(2-methylpropanoyl)dihydrolipoyllysine (R02662, EC 2.3.1.168). Catalysed by 2-oxoisovalerate dehydrogenase E2 component (dihydrolipoyl transacylase): LXM64_15645.
- Links Enzyme N6-(dihydrolipoyl)lysine + (S)-2-Methylbutanoyl-CoA and [Dihydrolipoyllysine-residue (2-methylpropanoyl)transferase] S-(2-methylbutanoyl)dihydrolipoyllysine. (S)-2-Methylbutanoyl-CoA + Enzyme N6-(dihydrolipoyl)lysine <=> CoA + [Dihydrolipoyllysine-residue (2-methylpropanoyl)transferase] S-(2-methylbutanoyl)dihydrolipoyllysine (R03174, EC 2.3.1.168). Catalysed by 2-oxoisovalerate dehydrogenase E2 component (dihydrolipoyl transacylase): LXM64_15645.
- Links Enzyme N6-(dihydrolipoyl)lysine + 3-Methylbutanoyl-CoA and [Dihydrolipoyllysine-residue (2-methylpropanoyl)transferase] S-(3-methylbutanoyl)dihydrolipoyllysine. 3-Methylbutanoyl-CoA + Enzyme N6-(dihydrolipoyl)lysine <=> CoA + [Dihydrolipoyllysine-residue (2-methylpropanoyl)transferase] S-(3-methylbutanoyl)dihydrolipoyllysine (R04097, EC 2.3.1.168). Catalysed by 2-oxoisovalerate dehydrogenase E2 component (dihydrolipoyl transacylase): LXM64_15645.
- 2-Oxoglutarate + Thiamin diphosphate => 3-Carboxy-1-hydroxypropyl-ThPP. 2-Oxoglutarate + Thiamin diphosphate <=> 3-Carboxy-1-hydroxypropyl-ThPP + CO2 (R00621, EC 1.2.4.2). Catalysed by multifunctional 2-oxoglutarate metabolism enzyme: LXM64_11765.
- 3-Carboxy-1-hydroxypropyl-ThPP + Enzyme N6-(lipoyl)lysine <=> [Dihydrolipoyllysine-residue succinyltransferase] S-succinyldihydrolipoyllysine + Thiamin diphosphate (R03316, EC 1.2.4.2). Catalysed by multifunctional 2-oxoglutarate metabolism enzyme: LXM64_11765.
- Links Thiamin diphosphate + 3-Methyl-2-oxobutanoic acid and 2-Methyl-1-hydroxypropyl-ThPP. 3-Methyl-2-oxobutanoic acid + Thiamin diphosphate <=> 2-Methyl-1-hydroxypropyl-ThPP + CO2 (R07599, EC 1.2.4.4). Catalysed by 2-oxoisovalerate dehydrogenase E1 component subunit alpha: LXM64_15655; 2-oxoisovalerate dehydrogenase E1 component subunit beta: LXM64_15650.
- Links 2-Methyl-1-hydroxypropyl-ThPP + Enzyme N6-(lipoyl)lysine and Thiamin diphosphate + [Dihydrolipoyllysine-residue (2-methylpropanoyl)transferase] S-(2-methylpropanoyl)dihydrolipoyllysine. 2-Methyl-1-hydroxypropyl-ThPP + Enzyme N6-(lipoyl)lysine <=> [Dihydrolipoyllysine-residue (2-methylpropanoyl)transferase] S-(2-methylpropanoyl)dihydrolipoyllysine + Thiamin diphosphate (R07600, EC 1.2.4.4). Catalysed by 2-oxoisovalerate dehydrogenase E1 component subunit alpha: LXM64_15655; 2-oxoisovalerate dehydrogenase E1 component subunit beta: LXM64_15650.
- Links Thiamin diphosphate + 4-Methyl-2-oxopentanoate and 3-Methyl-1-hydroxybutyl-ThPP. 4-Methyl-2-oxopentanoate + Thiamin diphosphate <=> 3-Methyl-1-hydroxybutyl-ThPP + CO2 (R07601, EC 1.2.4.4). Catalysed by 2-oxoisovalerate dehydrogenase E1 component subunit alpha: LXM64_15655; 2-oxoisovalerate dehydrogenase E1 component subunit beta: LXM64_15650.
- Links 3-Methyl-1-hydroxybutyl-ThPP + Enzyme N6-(lipoyl)lysine and Thiamin diphosphate + [Dihydrolipoyllysine-residue (2-methylpropanoyl)transferase] S-(3-methylbutanoyl)dihydrolipoyllysine. 3-Methyl-1-hydroxybutyl-ThPP + Enzyme N6-(lipoyl)lysine <=> [Dihydrolipoyllysine-residue (2-methylpropanoyl)transferase] S-(3-methylbutanoyl)dihydrolipoyllysine + Thiamin diphosphate (R07602, EC 1.2.4.4). Catalysed by 2-oxoisovalerate dehydrogenase E1 component subunit alpha: LXM64_15655; 2-oxoisovalerate dehydrogenase E1 component subunit beta: LXM64_15650.
- Links Thiamin diphosphate + (S)-3-Methyl-2-oxopentanoic acid and 2-Methyl-1-hydroxybutyl-ThPP. (S)-3-Methyl-2-oxopentanoic acid + Thiamin diphosphate <=> 2-Methyl-1-hydroxybutyl-ThPP + CO2 (R07603, EC 1.2.4.4). Catalysed by 2-oxoisovalerate dehydrogenase E1 component subunit alpha: LXM64_15655; 2-oxoisovalerate dehydrogenase E1 component subunit beta: LXM64_15650.
- Links 2-Methyl-1-hydroxybutyl-ThPP + Enzyme N6-(lipoyl)lysine and Thiamin diphosphate + [Dihydrolipoyllysine-residue (2-methylpropanoyl)transferase] S-(2-methylbutanoyl)dihydrolipoyllysine. 2-Methyl-1-hydroxybutyl-ThPP + Enzyme N6-(lipoyl)lysine <=> [Dihydrolipoyllysine-residue (2-methylpropanoyl)transferase] S-(2-methylbutanoyl)dihydrolipoyllysine + Thiamin diphosphate (R07604, EC 1.2.4.4). Catalysed by 2-oxoisovalerate dehydrogenase E1 component subunit alpha: LXM64_15655; 2-oxoisovalerate dehydrogenase E1 component subunit beta: LXM64_15650.
- [Dihydrolipoyllysine-residue succinyltransferase] S-succinyldihydrolipoyllysine => Succinyl-CoA + Enzyme N6-(dihydrolipoyl)lysine. Succinyl-CoA + Enzyme N6-(dihydrolipoyl)lysine <=> CoA + [Dihydrolipoyllysine-residue succinyltransferase] S-succinyldihydrolipoyllysine (R02570, EC 2.3.1.61). Catalysed by multifunctional 2-oxoglutarate metabolism enzyme: LXM64_11765.
- (R)-Lipoate => Lipoyl-AMP. ATP + (R)-Lipoate <=> Diphosphate + Lipoyl-AMP (R07770, EC 6.3.1.20). Catalysed by lipoate---protein ligase: LXM64_13980.
- Octanoic acid => [Lipoyl-carrier protein E2]-N6-octanoyl-L-lysine. ATP + Octanoic acid + Lipoyl-carrier protein E2 <=> [Lipoyl-carrier protein E2]-N6-octanoyl-L-lysine + AMP + Diphosphate (R12429, EC 6.3.1.20). Catalysed by lipoate---protein ligase: LXM64_13980.
- (R)-Lipoate => Lipoylprotein. ATP + (R)-Lipoate + Glycine cleavage system H <=> Lipoylprotein + AMP + Diphosphate (R12433, EC 6.3.1.20). Catalysed by lipoate---protein ligase: LXM64_13980.
- Dihydrolipoate => Dihydrolipoyl-AMP. ATP + Dihydrolipoate <=> Dihydrolipoyl-AMP + Diphosphate (R12434). Catalysed by lipoate---protein ligase: LXM64_13980.
- (R)-Lipoate => Enzyme N6-(lipoyl)lysine. ATP + (R)-Lipoate + Lipoyl-carrier protein E2 <=> Enzyme N6-(lipoyl)lysine + AMP + Diphosphate (R12449, EC 6.3.1.20). Catalysed by lipoate---protein ligase: LXM64_13980.

## Modules complete in this genome
- Glycine cleavage system (M00621)
- Pyruvate oxidation, pyruvate => acetyl-CoA (M00307)
